Organism: Savagea serpentis. Proteins placed by automatic annotation (unreviewed entries).

Sub-pathway: isopentenyl diphosphate from 1-deoxy-D-xylulose 5-phosphate
Step 1 of 6: 1-deoxy-D-xylulose-5-phosphate reductoisomerase (EC 1.1.1.267). Genes: dxr (IRY55_01265, A0A8J7G0L0)
  2-C-methyl-D-erythritol 4-phosphate + NADP(+) = 1-deoxy-D-xylulose 5-phosphate + NADPH + H(+) [RHEA:13717]
Step 2 of 6: 2-C-methyl-D-erythritol 4-phosphate cytidylyltransferase (EC 2.7.7.60). Genes: ispD (IRY55_06120, A0A8J7GA10)
  2-C-methyl-D-erythritol 4-phosphate + CTP + H(+) = 4-CDP-2-C-methyl-D-erythritol + diphosphate [RHEA:13429]
Step 3 of 6: 4-(cytidine 5'-diphospho)-2-C-methyl-D-erythritol kinase (EC 2.7.1.148). Genes: ispE (IRY55_13095, A0A8J7KD79)
  4-CDP-2-C-methyl-D-erythritol + ATP = 4-CDP-2-C-methyl-D-erythritol 2-phosphate + ADP + H(+) [RHEA:18437]
Step 4 of 6: 2-C-methyl-D-erythritol 2,4-cyclodiphosphate synthase (EC 4.6.1.12). Genes: ispF (IRY55_06125, A0A8J7GAE5)
  4-CDP-2-C-methyl-D-erythritol 2-phosphate = 2-C-methyl-D-erythritol 2,4-cyclic diphosphate + CMP [RHEA:23864]
Step 5 of 6: (E)-4-hydroxy-3-methylbut-2-enyl-diphosphate synthase (flavodoxin) (EC 1.17.7.3). Genes: ispG (IRY55_02380, A0A8J7KBA2)
  (2E)-4-hydroxy-3-methylbut-2-enyl diphosphate + oxidized [flavodoxin] + H2O + 2 H(+) = 2-C-methyl-D-erythritol 2,4-cyclic diphosphate + reduced [flavodoxin] [RHEA:43604]
Step 6 of 6: 4-hydroxy-3-methylbut-2-enyl diphosphate reductase (EC 1.17.7.4). Genes: ispH (IRY55_02340, A0A8J7G8M6)
  dimethylallyl diphosphate + 2 oxidized [2Fe-2S]-[ferredoxin] + H2O = (2E)-4-hydroxy-3-methylbut-2-enyl diphosphate + 2 reduced [2Fe-2S]-[ferredoxin] + 2 H(+) [RHEA:24825]
  isopentenyl diphosphate + 2 oxidized [2Fe-2S]-[ferredoxin] + H2O = (2E)-4-hydroxy-3-methylbut-2-enyl diphosphate + 2 reduced [2Fe-2S]-[ferredoxin] + 2 H(+) [RHEA:24488]

Pathway: isopentenyl diphosphate biosynthesis via DXP pathway (isoprenoid biosynthesis) in Savagea serpentis.
